L-tryptophan degradation via kynurenine pathway in Actinokineospora iranica

Class: Amino-acid degradation. Proteins placed by automatic annotation (unreviewed entries).

Sub-pathway: L-kynurenine from L-tryptophan
Step 1 of 2: tryptophan 2,3-dioxygenase (EC 1.13.11.11). Genes: kynA (SAMN05216174_11780, A0A1G6XFA4)
  L-tryptophan + O2 = N-formyl-L-kynurenine [RHEA:24536]
